Pinene, camphor and geraniol degradation - Pseudomonas avellanae
KEGG pathway pavl00907
Organism: Pseudomonas avellanae (Prokaryotes > Bacteria > other Gammaproteobacteria > Pseudomonas)
Derived from the reference map by orthology, which does not show that the pathway is active here.
Class: Metabolism > Metabolism of terpenoids and polyketides

## Reactions
  3-Hydroxy-3-(4-methylpent-3-en-1-yl)glutaryl-CoA => 7-Methyl-3-oxo-6-octenoyl-CoA. 3-Hydroxy-3-(4-methylpent-3-en-1-yl)glutaryl-CoA <=> 7-Methyl-3-oxo-6-octenoyl-CoA + Acetate (R08090, EC 4.1.3.4). Catalysed by hydroxymethylglutaryl-CoA lyase: BKM03_15520.
  7-Methyl-3-oxo-6-octenoyl-CoA => 5-Methylhex-4-enoyl-CoA. 7-Methyl-3-oxo-6-octenoyl-CoA + CoA <=> 5-Methylhex-4-enoyl-CoA + Acetyl-CoA (R08091, EC 2.3.1.16). Catalysed by acetyl-CoA acyltransferase: fadA (BKM03_11655).
  (2E)-5-Methylhexa-2,4-dienoyl-CoA => 3-Hydroxy-5-methylhex-4-enoyl-CoA. (2E)-5-Methylhexa-2,4-dienoyl-CoA + H2O <=> 3-Hydroxy-5-methylhex-4-enoyl-CoA (R08093, EC 4.2.1.17). Catalysed by enoyl-CoA hydratase: BKM03_13265; 3-hydroxyacyl-CoA dehydrogenase / enoyl-CoA hydratase / 3-hydroxybutyryl-CoA epimerase / enoyl-CoA isomerase: fadB (BKM03_11650).
  3-Hydroxy-5-methylhex-4-enoyl-CoA => 5-Methyl-3-oxo-4-hexenoyl-CoA. 3-Hydroxy-5-methylhex-4-enoyl-CoA + NAD+ <=> 5-Methyl-3-oxo-4-hexenoyl-CoA + NADH + H+ (R08094, EC 1.1.1.35). Catalysed by 3-hydroxyacyl-CoA dehydrogenase / enoyl-CoA hydratase / 3-hydroxybutyryl-CoA epimerase / enoyl-CoA isomerase: fadB.
  5-Methyl-3-oxo-4-hexenoyl-CoA => 3-Methylcrotonyl-CoA. 5-Methyl-3-oxo-4-hexenoyl-CoA + CoA <=> 3-Methylcrotonyl-CoA + Acetyl-CoA (R08095, EC 2.3.1.16). Catalysed by acetyl-CoA acyltransferase: fadA.
  cis-2-Methyl-5-isopropylhexa-2,5-dienoyl-CoA => 3-Hydroxy-2,6-dimethyl-5-methylene-heptanoyl-CoA. cis-2-Methyl-5-isopropylhexa-2,5-dienoyl-CoA + H2O <=> 3-Hydroxy-2,6-dimethyl-5-methylene-heptanoyl-CoA (R06411, EC 4.2.1.17). Catalysed by enoyl-CoA hydratase: BKM03_13265; 3-hydroxyacyl-CoA dehydrogenase / enoyl-CoA hydratase / 3-hydroxybutyryl-CoA epimerase / enoyl-CoA isomerase: fadB.
  trans-2-Methyl-5-isopropylhexa-2,5-dienoyl-CoA => 3-Hydroxy-2,6-dimethyl-5-methylene-heptanoyl-CoA. trans-2-Methyl-5-isopropylhexa-2,5-dienoyl-CoA + H2O <=> 3-Hydroxy-2,6-dimethyl-5-methylene-heptanoyl-CoA (R06412, EC 4.2.1.17). Catalysed by enoyl-CoA hydratase: BKM03_13265; 3-hydroxyacyl-CoA dehydrogenase / enoyl-CoA hydratase / 3-hydroxybutyryl-CoA epimerase / enoyl-CoA isomerase: fadB.
